Alpha-ribazole biosynthesis in Roseovarius aestuarii

Class: Nucleoside biosynthesis. Proteins placed by automatic annotation (unreviewed entries).

Sub-pathway: alpha-ribazole from 5,6-dimethylbenzimidazole
Step 1 of 2: nicotinate-nucleotide--dimethylbenzimidazole phosphoribosyltransferase (EC 2.4.2.21). Genes: cobU (ROA7745_00076, A0A1X7BKU7)
  5,6-dimethylbenzimidazole + nicotinate beta-D-ribonucleotide = alpha-ribazole 5'-phosphate + nicotinate + H(+) [RHEA:11196]
